One subsystem of AGORA2 Dysgonomonas mossii DSM 22836, a genome-scale metabolic model of Dysgonomonas mossii DSM 22836, version 2.01: 7 reactions and 9 genes.

1. glutamate racemase, EC 5.1.1.3
   D-Glutamate <-> L-glutamate  (cytosol)
   Genes: murI [HMPREF9456_RS09840]

2. Glutamine Synthetase, EC 6.3.1.2
   ATP + L-glutamate + Ammonium -> ADP + L-glutamine + H+ + phosphate  (cytosol)
   Genes: HMPREF9456_RS05390

3. glutaminase, EC 1.4.1.13, 1.4.7.1, 3.5.1.2, 3.5.1.38, 4.3.3.6, 6.3.4.2, 6.3.5.2, 6.3.5.4, 6.3.5.5
   L-glutamine + H2O -> L-glutamate + Ammonium  (cytosol)
   Genes: HMPREF9456_RS01880

4. glutamate dehydrogenase (NADP), EC 1.4.1.4
   L-glutamate + H2O + NADP+ <-> 2-Oxoglutarate + H+ + NADPH + Ammonium  (cytosol)
   Genes: gdhA [HMPREF9456_RS04425] or HMPREF9456_RS09205

5. L-Glutamate:NADP+ oxidoreductase (transaminating), EC 1.4.1.13
   2 L-glutamate + NADP+ <-> 2-Oxoglutarate + L-glutamine + H+ + NADPH  (cytosol)
   Genes: HMPREF9456_RS05400 and (gltB [HMPREF9456_RS05395] or HMPREF9456_RS07605)

6. 1-pyrroline-5-carboxylate dehydrogenase, EC 1.5.1.12
   1-Pyrroline-5-carboxylate + 2 H2O + NAD+ -> L-glutamate + H+ + NADH  (cytosol)
   Genes: HMPREF9456_RS05595

7. 1-pyrroline-5-carboxylate dehydrogenase, EC 1.5.1.12
   L-Glutamate 5-semialdehyde + H2O + NAD+ -> L-glutamate + 2 H+ + NADH  (cytosol)
   Genes: HMPREF9456_RS05595

Subsystem: Glutamate metabolism